Organism: Zoysia japonica ssp. nagirizaki
Source: MapMan bin assignment (PLAZA 5.0)

Genes assigned to this bin (5):
Zjn_sc00029.1.g03080.1.sm.mk, Zjn_sc00029.1.g03060.1.sm.mk, Zjn_sc00012.1.g02530.1.sm.mk, Zjn_sc00011.1.g00660.1.am.mk, Zjn_sc00027.1.g02730.1.sm.mk

MapMan bin: Amino acid metabolism > biosynthesis > aspartate family > aspartate-derived amino acids > threonine > threonine synthase
Identifier: 4.1.2.2.7.1
Parent bin: Amino acid metabolism > biosynthesis > aspartate family > aspartate-derived amino acids > threonine
